Organism: Physcomitrium patens
Source: MapMan bin assignment (MapMan store resource 542)

Ion-chelate reductase (6):
pp3c11_1030v3.1, pp3c6_20720v3.1, pp3c17_11310v3.1, pp3c27_2390v3.1, pp3c9_40v3.1, pp3c16_11510v3.1

MapMan bin: Nutrient uptake > transition metal homeostasis > uptake systems > reduction-based strategy
Identifier: 25.4.1.1
Parent bin: Nutrient uptake > transition metal homeostasis > uptake systems
Child terms with annotated genes: Nutrient uptake > transition metal homeostasis > uptake systems > reduction-based strategy > metal ion-chelate reductase (FRO) (6)
